choline biosynthesis III in Ectocarpus subulatus
Subsystem of phaeogem Ectocarpus subulatus, a genome-scale metabolic model of Ectocarpus subulatus. It holds 3 reactions and 32 genes.

reaction | equation | compartment | EC | gene rule | PMID
2.7.7.15-RXN: CTP:choline-phosphate cytidylyltransferase | CTP + phosphocholine + H+ => CDP-choline + diphosphate | cytosol | - | (EsuBft1112_5) or (EsuBft458_17) | -
RXN-5781: CDPcholine:1,2-diacylglycerol cholinephosphotransferase | a 1,2-diacyl-sn-glycerol + CDP-choline <=> a phosphatidylcholine + CMP + H+ | cytosol | - | (EsuBft264_2) or (EsuBft932_8) or (EsuBft932_8 and EsuBft264_2) or (EsuBft415_22) or (EsuBft91_11) | -
PHOSCHOL-RXN: Phospholipase D | a phosphatidylcholine + H2O => a phosphatidate + choline + H+ | cytosol | - | (predicted_E_crouaniorum_2c_M_contig3_9055_1_vs_scaffold64) or (predicted_E_siliculosus_1a_M_contig27_8200_1_vs_scaffold64) or (predicted_A_nodosum_M_contig1485_15_2_vs_scaffold64) or (predicted_SJ08019_vs_scaffold64) or (predicted_E_fasciculatus_M_contig297_9761_1_vs_scaffold64) or (predicted_P_littoralis_Contig129_19_2_vs_scaffold64) or (predicted_S_firma_M_contig1222_1934_1_vs_scaffold64) or (predicted_Ec_08_003110_1_vs_scaffold64) or (predicted_E_crouaniorum_2c_M_contig5_14065_1_vs_scaffold64) or (predicted_Ecto_sp1_M_contig183_4293_1_vs_scaffold64) or (predicted_Ecto_sp9_F_contig6140_13828_1_vs_scaffold64) or (predicted_Ecto_sp3_F_contig10669_636_1_vs_scaffold64) or (predicted_F_serratus_M_contig1111_1054_1_vs_scaffold64) or (predicted_S_promiscuus_M_contig22_6344_1_vs_scaffold64) or (predicted_P_fluviatile_contig51_11520_1_vs_scaffold64) or (predicted_D_herbacea_M_contig38_9693_1_vs_scaffold64) or (predicted_UNPIN0005CG0570_vs_scaffold64) or (predicted_P_lacustris_contig1023_305_1_vs_scaffold64) or (predicted_C_okamuranus_04185_vs_scaffold64) or (predicted_F_mitchelliae_contig2124_5480_1_vs_scaffold64) or (predicted_C_linearis_contig21_5345_1_vs_scaffold64) or (predicted_S_dermatodea_contig3926_10461_1_vs_scaffold64) or (predicted_S_fusiforme_g9271_t1_vs_scaffold64) or (predicted_Ecto_sp6_S_contig65_15390_1_vs_scaffold64) or (predicted_S_fusiforme_g9271_t2_vs_scaffold64) or (predicted_S_latissima_F_contig920_16979_1_vs_scaffold64) | -